Organism: Prasinoderma coloniale
Source: MapMan bin assignment (PLAZA 5.0)

Genes assigned to this bin (1):
- PRCOL_00006122

MapMan bin: Vesicle trafficking > post-Golgi trafficking > vesicle tethering > RAB-GTPase activities > A-class RAB GTPase
Identifier: 22.3.4.1.1
Parent bin: Vesicle trafficking > post-Golgi trafficking > vesicle tethering > RAB-GTPase activities
